Organism: Pistacia vera

Inferred computationally, by protein orthology, from the curated rice pathway; names of forms and residue numbers follow that pathway's proteins.

Steps (the source gives no order; links and order are inferred where one step's product is used by another):

1. FAD+propionyl-CoA->FADH2+Aacrylyl-CoA
Reaction: FAD + PROP-CoA => FADH2 + acryloyl-CoA
Compartment: mitochondrial matrix
Catalysed by: acyl-CoA dehydrogenase, oxidoreductase activity, acting on the CH-CH group of donors (EC 1.3)
Where:
  PROP-CoA = propionyl-CoA(4-)
  acyl-CoA dehydrogenase = any of LOC116107756, LOC116115199
Leads to: step 2

2. acrylyl-CoA+H2O->3-hydroxypropionyl-CoA
Reaction: acryloyl-CoA + H2O => 3-hydroxypropionyl-CoA
Compartment: mitochondrial matrix
Catalysed by: EVM0020580, enoyl-CoA hydratase activity (EC 4.2.1.17)
Where:
  3-hydroxypropionyl-CoA = 3-hydroxypropanoyl-CoA

Members (3): EVM0020580, LOC116107756, LOC116115199

Name of the pathway: Beta-alanine biosynthesis II
Plant Reactome R-PVE-1119445; GO: obsolete beta-alanine biosynthetic process via 3-hydroxypropionate (GO:0033395)

Parent pathway: Amino acid biosynthesis